Glutathione metabolism in Altericroceibacterium indicum

Class: Sulfur metabolism. Proteins placed by automatic annotation (unreviewed entries).

Member: glutathione gamma-glutamate hydrolase (EC 3.4.19.13); gamma-glutamyltransferase (EC 2.3.2.2). Genes: ggt (GRI39_06070, A0A845AEL3)
  an S-substituted glutathione + H2O = an S-substituted L-cysteinylglycine + L-glutamate [RHEA:59468]
  an N-terminal (5-L-glutamyl)-[peptide] + an alpha-amino acid = 5-L-glutamyl amino acid + an N-terminal L-alpha-aminoacyl-[peptide] [RHEA:23904]
  glutathione + H2O = L-cysteinylglycine + L-glutamate [RHEA:28807]
